CRISPR-Cas system in Candidatus Methanoplasma termitum MpT1

Genome GCF_000800805.1 (Thermoplasmatota); 5 of 46 orthologous groups present.

- Cas2, CRISPR/Cas system-associated endoribonuclease Cas2 (COG1343): Mpt1_RS04920 (WP_048112749.1, 90 aa)
- Cas4, CRISPR/Cas system-associated exonuclease Cas4, RecB family (COG1468): Mpt1_RS04910 (WP_082007257.1, 193 aa)
- Cas1, CRISPR-Cas system-associated integrase Cas1 (COG1518): Mpt1_RS04915 (WP_052399292.1, 323 aa)
- Csa3, CRISPR-associated protein Csa3, CARF domain (COG3415): Mpt1_RS00575 (WP_048111303.1, 170 aa)
- Cas12a, CRISPR-Cas system type-V protein Cas12a (COG5931): Mpt1_RS04905 (WP_048112740.1, 1238 aa)
Not found in this genome: Cas3 (COG1203), Csm5 (COG1332), Cmr4 (COG1336), Csm3 (COG1337), Cas10 (COG1353), Cmr1 (COG1367), Csm2 (COG1421), Csx1 (COG1517), Csm4 (COG1567), Cas6 (COG1583), Cmr6 (COG1604), Cas5 (COG1688), Cmr3 (COG1769), Cas7 (COG1857), Cas3 (COG2254), Cmr5 (COG3337), Cas9 (COG3513), Cas7 (COG3649), Csm6 (COG4006), Cas4 (COG4343), Cas6a (COG5551), Cas10d (COG5930), Cas3f (COG5932), Cas5f (COG5933), Cas6e (COG5934), Cas6f (COG5935), Cas7f (COG5936), Cas8a4 (COG5937), Cas8b1 (COG5938), Cas8b2 (COG5939), Cas8b3 (COG5940), Cas8c (COG5941), Cas8e (COG5942), Cas8f (COG5943), Cas8g1 (COG5944), Csb1gr7 (COG5945), Csb5gr5 (COG5946), Csc1gr5 (COG5947), Csc2gr7 (COG5948), Cse2gr11 (COG5949), Csx10gr5 (COG5950)
